CDP-diacylglycerol biosynthesis in Belliella buryatensis

Class: Phospholipid metabolism. Proteins placed by automatic annotation (unreviewed entries).

Sub-pathway: CDP-diacylglycerol from sn-glycerol 3-phosphate
Step 3 of 3: phosphatidate cytidylyltransferase (EC 2.7.7.41). Genes: SAMN06295967_103148 (A0A239BPU3)
  a 1,2-diacyl-sn-glycero-3-phosphate + CTP + H(+) = a CDP-1,2-diacyl-sn-glycerol + diphosphate [RHEA:16229]
